MapMan bin: Secondary metabolism > terpenoids > methylerythritol phosphate (MEP) pathway
Species: Medicago truncatula
Database: MapMan bin assignment (PLAZA 5.0)
Identifier: 9.1.2
Parent bin: Secondary metabolism > terpenoids
Child terms with annotated genes: Secondary metabolism > terpenoids > methylerythritol phosphate (MEP) pathway > 1-deoxy-d-xylulose 5-phosphate import (2); Secondary metabolism > terpenoids > methylerythritol phosphate (MEP) pathway > 1-deoxy-D-xylulose 5-phosphate synthase (DXS) (5); Secondary metabolism > terpenoids > methylerythritol phosphate (MEP) pathway > 1-deoxy-D-xylulose 5-phosphate reductase (DXR) (2); Secondary metabolism > terpenoids > methylerythritol phosphate (MEP) pathway > 4-diphosphocytidyl-2-C-methyl-D-erythritol synthase (1); Secondary metabolism > terpenoids > methylerythritol phosphate (MEP) pathway > 4-diphosphocytidyl-2-C-methyl-D-erythritol kinase (1); Secondary metabolism > terpenoids > methylerythritol phosphate (MEP) pathway > 2-C-methyl-D-erythritol 2,4-cyclodiphosphate synthase (1); Secondary metabolism > terpenoids > methylerythritol phosphate (MEP) pathway > 4-hydroxy-3-methylbut-2-enyl diphosphate synthase (1); Secondary metabolism > terpenoids > methylerythritol phosphate (MEP) pathway > 4-hydroxy-3-methylbut-2-enyl diphosphate reductase (3)

Secondary metabolism > terpenoids > methylerythritol phosphate (MEP) pathway > 1-deoxy-d-xylulose 5-phosphate import (2):
- Medtr2g029180
- Medtr3g110710

Secondary metabolism > terpenoids > methylerythritol phosphate (MEP) pathway > 1-deoxy-D-xylulose 5-phosphate synthase (DXS) (5):
- Medtr3g107740
- Medtr8g068300
- Medtr2g020590
- Medtr8g068265
- Medtr4g118640

Secondary metabolism > terpenoids > methylerythritol phosphate (MEP) pathway > 1-deoxy-D-xylulose 5-phosphate reductase (DXR) (2):
Medtr4g106870 Medtr8g012565

Secondary metabolism > terpenoids > methylerythritol phosphate (MEP) pathway > 4-diphosphocytidyl-2-C-methyl-D-erythritol synthase (1):
- Medtr4g134540

Secondary metabolism > terpenoids > methylerythritol phosphate (MEP) pathway > 4-diphosphocytidyl-2-C-methyl-D-erythritol kinase (1):
- Medtr3g437340

Secondary metabolism > terpenoids > methylerythritol phosphate (MEP) pathway > 2-C-methyl-D-erythritol 2,4-cyclodiphosphate synthase (1):
- Medtr5g010010

Secondary metabolism > terpenoids > methylerythritol phosphate (MEP) pathway > 4-hydroxy-3-methylbut-2-enyl diphosphate synthase (1):
Medtr2g094160

Secondary metabolism > terpenoids > methylerythritol phosphate (MEP) pathway > 4-hydroxy-3-methylbut-2-enyl diphosphate reductase (3):
Medtr4g069030 Medtr4g069070 Medtr1g090787
